CRISPR-Cas system in Corallococcus coralloides DSM 2259

Genome GCF_000255295.1 (Myxococcota); 1 of 46 orthologous groups present.

- Csa3, CRISPR-associated protein Csa3, CARF domain (COG3415): COCOR_RS26070 (WP_148282352.1, 83 aa)
Not found in this genome: Cas3 (COG1203), Csm5 (COG1332), Cmr4 (COG1336), Csm3 (COG1337), Cas2 (COG1343), Cas10 (COG1353), Cmr1 (COG1367), Csm2 (COG1421), Cas4 (COG1468), Csx1 (COG1517), Cas1 (COG1518), Csm4 (COG1567), Cas6 (COG1583), Cmr6 (COG1604), Cas5 (COG1688), Cmr3 (COG1769), Cas7 (COG1857), Cas3 (COG2254), Cmr5 (COG3337), Cas9 (COG3513), Cas7 (COG3649), Csm6 (COG4006), Cas4 (COG4343), Cas6a (COG5551), Cas10d (COG5930), Cas12a (COG5931), Cas3f (COG5932), Cas5f (COG5933), Cas6e (COG5934), Cas6f (COG5935), Cas7f (COG5936), Cas8a4 (COG5937), Cas8b1 (COG5938), Cas8b2 (COG5939), Cas8b3 (COG5940), Cas8c (COG5941), Cas8e (COG5942), Cas8f (COG5943), Cas8g1 (COG5944), Csb1gr7 (COG5945), Csb5gr5 (COG5946), Csc1gr5 (COG5947), Csc2gr7 (COG5948), Cse2gr11 (COG5949), Csx10gr5 (COG5950)
